Organism: Phytophthora infestans. Proteins placed by automatic annotation (unreviewed entries).

Member: deoxyhypusine monooxygenase (EC 1.14.99.29). Genes: GN244_ATG18076 (A0A833SM42)
  [eIF5A protein]-deoxyhypusine + AH2 + O2 = [eIF5A protein]-hypusine + A + H2O [RHEA:14101]

Pathway: eIF5A hypusination (protein modification) in Phytophthora infestans.
